EMBL GEMs Cellvibrio japonicus Ueda107: Fructose and mannose metabolism
Organism: Cellvibrio japonicus Ueda107
3 reactions and 1 gene.
The model file names no subsystems; reactions are grouped by the subsystem or pathway that their identifiers have in BiGG, VMH, KEGG or MetaCyc, so a group may be only a fragment of its pathway.

1. D Fructose 1 phosphate D glyceraldehyde 3 phosphate lyase, EC 4.1.2.13
   D-Fructose 1-phosphate <-> Dihydroxyacetone phosphate + D-Glyceraldehyde  (cytosol)

2. Mannose 1 phosphate guanylyltransferase, EC 2.7.7.13
   GTP + H+ + D-Mannose 1-phosphate -> GDP-D-mannose + Diphosphate  (cytosol)
   Genes: WP_012486517.1

3. D sorbitol dehydrogenase  D fructose producing, EC 1.1.1.15
   NAD+ + D-Sorbitol -> D-Fructose + H+ + NADH  (cytosol)